Tryptophan metabolism in Sulfolobus solfataricus P2
Subsystem of AGORA2 Sulfolobus solfataricus P2, a genome-scale metabolic model of Sulfolobus solfataricus P2, version 2.01. It holds 10 reactions and 13 genes.

reaction | equation | compartment | EC | gene rule | PMID
Acetyl Coenzyme A C-Acetyltransferase | 2 Acetyl-CoA ⇌ Acetoacetyl-CoA + Coenzyme A | cytosol | 2.3.1.9 | - | -
anthranilate synthase | chorismate + L-glutamine → anthranilate + L-glutamate + proton + Pyruvate | cytosol | 4.1.3.27 | 273057.1.808_1.peg or 273057.1.809_2.peg | -
anthranilate phosphoribosyltransferase | anthranilate + 5-Phospho-alpha-D-ribose 1-diphosphate → Diphosphate + N-(5-Phospho-D-ribosyl)anthranilate | cytosol | 2.4.2.18 | 273057.1.806_5.peg | -
phosphoribosylanthranilate isomerase | N-(5-Phospho-D-ribosyl)anthranilate ⇌ 1-(2-Carboxyphenylamino)-1-deoxy-D-ribulose 5-phosphate | cytosol | 5.3.1.24 | 273057.1.807_6.peg | -
indole-3-glycerol-phosphate synthase | 1-(2-Carboxyphenylamino)-1-deoxy-D-ribulose 5-phosphate + proton → C-(3-Indolyl)-glycerol 3-phosphate + Carbon dioxide + Water | cytosol | 4.1.1.48 | 273057.1.810_9.peg | -
tryptophan synthase (indoleglycerol phosphate) | C-(3-Indolyl)-glycerol 3-phosphate + L-serine → Glyceraldehyde 3-phosphate + Water + L-tryptophan | cytosol | 4.2.1.20 | 273057.1.1029_12.peg or 273057.1.804_11.peg or 273057.1.805_10.peg | -
tryptophan transaminase | 2-Oxoglutarate + L-tryptophan ⇌ L-glutamate + Indolepyruvate | cytosol | 2.6.1.27 | 273057.1.peg.537 | -
tryptophan synthase (indoleglycerol phosphate) | C-(3-Indolyl)-glycerol 3-phosphate → Glyceraldehyde 3-phosphate + Indole | cytosol | 4.1.2.8, 4.2.1.20 | 273057.1.peg.804 or 273057.1.peg.805 | -
tryptophan synthase (indole) | Indole + L-serine → Water + L-tryptophan | cytosol | 4.2.1.122, 4.2.1.20 | 273057.1.peg.804 or 273057.1.peg.805 | -
anthranilate synthase 2 | chorismate + Ammonium → anthranilate + Water + proton + Pyruvate | cytosol | 4.1.3.27 | 273057.1.peg.808 or 273057.1.peg.809 | -

Genes: 273057.1.806_5.peg, 273057.1.808_1.peg, 273057.1.809_2.peg, 273057.1.peg.808, 273057.1.peg.809, 273057.1.810_9.peg, 273057.1.807_6.peg, 273057.1.1029_12.peg, 273057.1.804_11.peg, 273057.1.805_10.peg, 273057.1.peg.804, 273057.1.peg.805, 273057.1.peg.537